Organism: Thermohalobaculum xanthum. Proteins placed by automatic annotation (unreviewed entries).

Sub-pathway: N(2)-acetyl-L-ornithine from L-glutamate
Step 1 of 4: amino-acid N-acetyltransferase (EC 2.3.1.1); glutamate N-acetyltransferase (EC 2.3.1.35). Genes: argJ (H0I76_05380, A0A8J7M6H4)
  L-glutamate + acetyl-CoA = N-acetyl-L-glutamate + CoA + H(+) [RHEA:24292]
  N(2)-acetyl-L-ornithine + L-glutamate = N-acetyl-L-glutamate + L-ornithine [RHEA:15349]
Step 2 of 4: acetylglutamate kinase (EC 2.7.2.8). Genes: argB (H0I76_03015, A0A8J7M4I5)
  N-acetyl-L-glutamate + ATP = N-acetyl-L-glutamyl 5-phosphate + ADP [RHEA:14629]
Step 3 of 4: N-acetyl-gamma-glutamyl-phosphate reductase (EC 1.2.1.38). Genes: argC (H0I76_12575, A0A8J7M821)
  N-acetyl-L-glutamate 5-semialdehyde + phosphate + NADP(+) = N-acetyl-L-glutamyl 5-phosphate + NADPH + H(+) [RHEA:21588]
Step 4 of 4: acetylornithine transaminase (EC 2.6.1.11). Genes: argD (H0I76_12050, A0A8J7M9I9)
  N(2)-acetyl-L-ornithine + 2-oxoglutarate = N-acetyl-L-glutamate 5-semialdehyde + L-glutamate [RHEA:18049]

Sub-pathway: carbamoyl phosphate from bicarbonate
Step 1 of 1: carbamoyl-phosphate synthase (glutamine-hydrolyzing) (EC 6.3.5.5). Genes: carA (H0I76_16485, A0A8J7M9H2)
  hydrogencarbonate + L-glutamine + 2 ATP + H2O = carbamoyl phosphate + L-glutamate + 2 ADP + phosphate + 2 H(+) [RHEA:18633]
  L-glutamine + H2O = L-glutamate + NH4(+) [RHEA:15889]
Step 1 of 1: carbamoyl-phosphate synthase (glutamine-hydrolyzing) (EC 6.3.5.5); carbamoyl-phosphate synthase (ammonia) (EC 6.3.4.16). Genes: carB (H0I76_08740, A0A8J7SGU9)
  hydrogencarbonate + L-glutamine + 2 ATP + H2O = carbamoyl phosphate + L-glutamate + 2 ADP + phosphate + 2 H(+) [RHEA:18633]
  hydrogencarbonate + NH4(+) + 2 ATP = carbamoyl phosphate + 2 ADP + phosphate + 2 H(+) [RHEA:18029]

Sub-pathway: L-arginine from L-ornithine and carbamoyl phosphate
Step 2 of 3: argininosuccinate synthase (EC 6.3.4.5). Genes: argG (H0I76_02640, A0A8J7M4F2)
  L-citrulline + L-aspartate + ATP = 2-(N(omega)-L-arginino)succinate + AMP + diphosphate + H(+) [RHEA:10932]
Step 3 of 3: argininosuccinate lyase (EC 4.3.2.1). Genes: argH (H0I76_09295, A0A8J7M880)
  2-(N(omega)-L-arginino)succinate = fumarate + L-arginine [RHEA:24020]

Pathway: L-arginine biosynthesis (amino-acid biosynthesis) in Thermohalobaculum xanthum.
